MapMan bin: Carbohydrate metabolism > starch metabolism > granule initiation > initiation factor (MFP1)
Species: Oryza sativa ssp. japonica
Database: MapMan bin assignment (PLAZA 5.0)
Identifier: 3.2.1.4
Parent bin: Carbohydrate metabolism > starch metabolism > granule initiation

Genes assigned to this bin (2):
- LOC4325351 (MAR-binding filament-like protein 1)
- LOC4337980 (MAR-binding filament-like protein 1)
